Rsa1.0_00060.1_g00037.1 targets (part 3 of 3)
Raphanus sativus, PlantRegMap

Method: promoter motif matches that lie in conserved elements or pass the FunTFBS conservation filter

Targets with a motif in a conserved element, continued:
Rsa1.0_00360.1_g00009.1, Rsa1.0_01190.1_g00008.1, Rsa1.0_00605.1_g00007.1, Rsa1.0_01945.1_g00009.1, Rsa1.0_00175.1_g00017.1, Rsa1.0_01884.1_g00008.1, Rsa1.0_02182.1_g00003.1, Rsa1.0_00819.1_g00006.1, Rsa1.0_00067.1_g00006.1, Rsa1.0_00907.1_g00003.1, Rsa1.0_02022.1_g00005.1, Rsa1.0_03136.1_g00002.1, Rsa1.0_03731.1_g00001.1, Rsa1.0_00383.1_g00005.1, Rsa1.0_00880.1_g00014.1, Rsa1.0_00116.1_g00026.1, Rsa1.0_00105.1_g00006.1, Rsa1.0_00036.1_g00033.1, Rsa1.0_02362.1_g00001.1, Rsa1.0_00476.1_g00033.1, Rsa1.0_01806.1_g00008.1, Rsa1.0_02422.1_g00007.1, Rsa1.0_00139.1_g00024.1, Rsa1.0_00505.1_g00008.1, Rsa1.0_00123.1_g00025.1,
Rsa1.0_00158.1_g00001.1, Rsa1.0_02431.1_g00001.1, Rsa1.0_00190.1_g00022.1, Rsa1.0_04280.1_g00003.1, Rsa1.0_01440.1_g00011.1, Rsa1.0_02289.1_g00002.1, Rsa1.0_01011.1_g00007.1, Rsa1.0_00971.1_g00003.1, Rsa1.0_06138.1_g00001.1, Rsa1.0_00342.1_g00002.1, Rsa1.0_00570.1_g00012.1, Rsa1.0_00117.1_g00028.1, Rsa1.0_01628.1_g00007.1, Rsa1.0_00490.1_g00021.1, Rsa1.0_00031.1_g00021.1, Rsa1.0_00207.1_g00025.1, Rsa1.0_00245.1_g00013.1, Rsa1.0_04671.1_g00001.1, Rsa1.0_00220.1_g00024.1, Rsa1.0_03574.1_g00001.1, Rsa1.0_01056.1_g00005.1, Rsa1.0_03620.1_g00002.1, Rsa1.0_00478.1_g00006.1, Rsa1.0_05747.1_g00001.1, Rsa1.0_02425.1_g00004.1,
Rsa1.0_00033.1_g00036.1, Rsa1.0_00582.1_g00005.1, Rsa1.0_00251.1_g00010.1, Rsa1.0_00470.1_g00001.1, Rsa1.0_00088.1_g00004.1, Rsa1.0_01498.1_g00008.1, Rsa1.0_01651.1_g00001.1, Rsa1.0_02756.1_g00005.1, Rsa1.0_02461.1_g00003.1, Rsa1.0_00925.1_g00012.1, Rsa1.0_03046.1_g00001.1, Rsa1.0_00999.1_g00001.1, Rsa1.0_00164.1_g00007.1, Rsa1.0_01168.1_g00011.1, Rsa1.0_05015.1_g00005.1, Rsa1.0_00062.1_g00025.1, Rsa1.0_00570.1_g00002.1, Rsa1.0_00385.1_g00017.1, Rsa1.0_01355.1_g00013.1, Rsa1.0_03204.1_g00002.1, Rsa1.0_01063.1_g00001.1, Rsa1.0_01120.1_g00007.1, Rsa1.0_05411.1_g00003.1, Rsa1.0_00306.1_g00010.1, Rsa1.0_02467.1_g00005.1,
Rsa1.0_02625.1_g00004.1, Rsa1.0_00744.1_g00004.1, Rsa1.0_00375.1_g00006.1, Rsa1.0_02314.1_g00005.1, Rsa1.0_01490.1_g00002.1, Rsa1.0_02295.1_g00005.1, Rsa1.0_00019.1_g00012.1, Rsa1.0_01352.1_g00002.1, Rsa1.0_00280.1_g00018.1, Rsa1.0_00621.1_g00010.1, Rsa1.0_01260.1_g00005.1, Rsa1.0_01476.1_g00003.1, Rsa1.0_03054.1_g00005.1, Rsa1.0_02652.1_g00001.1, Rsa1.0_06019.1_g00003.1, Rsa1.0_02241.1_g00003.1, Rsa1.0_04210.1_g00002.1, Rsa1.0_00045.1_g00030.1, Rsa1.0_00170.1_g00027.1, Rsa1.0_01539.1_g00005.1, Rsa1.0_04443.1_g00005.1, Rsa1.0_00107.1_g00005.1, Rsa1.0_04422.1_g00002.1, Rsa1.0_00255.1_g00006.1, Rsa1.0_00627.1_g00008.1,
Rsa1.0_01924.1_g00001.1, Rsa1.0_02349.1_g00004.1, Rsa1.0_01157.1_g00006.1, Rsa1.0_01136.1_g00003.1, Rsa1.0_02851.1_g00004.1, Rsa1.0_04581.1_g00002.1, Rsa1.0_00250.1_g00013.1, Rsa1.0_00384.1_g00012.1, Rsa1.0_00047.1_g00001.1, Rsa1.0_04493.1_g00001.1, Rsa1.0_06613.1_g00001.1, Rsa1.0_02851.1_g00005.1, Rsa1.0_01924.1_g00004.1, Rsa1.0_00077.1_g00015.1, Rsa1.0_01029.1_g00019.1, Rsa1.0_00675.1_g00010.1, Rsa1.0_00507.1_g00013.1, Rsa1.0_00416.1_g00002.1, Rsa1.0_00064.1_g00019.1, Rsa1.0_00487.1_g00009.1, Rsa1.0_00172.1_g00001.1, Rsa1.0_00016.1_g00047.1, Rsa1.0_01089.1_g00005.1, Rsa1.0_00301.1_g00027.1, Rsa1.0_02320.1_g00002.1,
Rsa1.0_00898.1_g00011.1, Rsa1.0_01419.1_g00004.1, Rsa1.0_01215.1_g00005.1, Rsa1.0_00385.1_g00016.1, Rsa1.0_00832.1_g00003.1, Rsa1.0_01081.1_g00034.1, Rsa1.0_03860.1_g00002.1, Rsa1.0_00014.1_g00003.1, Rsa1.0_01157.1_g00005.1, Rsa1.0_00451.1_g00032.1, Rsa1.0_01840.1_g00002.1, Rsa1.0_02161.1_g00009.1, Rsa1.0_00010.1_g00030.1, Rsa1.0_00642.1_g00010.1, Rsa1.0_00284.1_g00027.1, Rsa1.0_00675.1_g00013.1, Rsa1.0_00031.1_g00022.1, Rsa1.0_01530.1_g00004.1, Rsa1.0_01182.1_g00013.1, Rsa1.0_01074.1_g00011.1, Rsa1.0_00632.1_g00028.1, Rsa1.0_03168.1_g00005.1, Rsa1.0_01806.1_g00005.1, Rsa1.0_00930.1_g00005.1, Rsa1.0_00071.1_g00057.1,
Rsa1.0_00895.1_g00007.1, Rsa1.0_00099.1_g00023.1, Rsa1.0_00603.1_g00001.1, Rsa1.0_04238.1_g00003.1, Rsa1.0_03010.1_g00001.1, Rsa1.0_00341.1_g00057.1, Rsa1.0_00387.1_g00007.1, Rsa1.0_00592.1_g00003.1, Rsa1.0_02707.1_g00004.1, Rsa1.0_05136.1_g00001.1, Rsa1.0_00087.1_g00004.1, Rsa1.0_00476.1_g00035.1, Rsa1.0_00197.1_g00006.1, Rsa1.0_03054.1_g00003.1, Rsa1.0_04795.1_g00005.1, Rsa1.0_00622.1_g00004.1, Rsa1.0_00017.1_g00008.1, Rsa1.0_00141.1_g00006.1, Rsa1.0_00526.1_g00016.1, Rsa1.0_00679.1_g00014.1, Rsa1.0_00139.1_g00008.1, Rsa1.0_04318.1_g00003.1, Rsa1.0_01492.1_g00008.1, Rsa1.0_01555.1_g00004.1, Rsa1.0_02452.1_g00004.1,
Rsa1.0_00405.1_g00006.1, Rsa1.0_00363.1_g00002.1, Rsa1.0_01370.1_g00002.1, Rsa1.0_00008.1_g00051.1, Rsa1.0_00028.1_g00006.1, Rsa1.0_00224.1_g00035.1, Rsa1.0_04109.1_g00002.1, Rsa1.0_00869.1_g00010.1, Rsa1.0_02625.1_g00003.1, Rsa1.0_02445.1_g00001.1, Rsa1.0_02505.1_g00002.1, Rsa1.0_01512.1_g00008.1, Rsa1.0_00826.1_g00014.1, Rsa1.0_00618.1_g00005.1, Rsa1.0_00041.1_g00004.1, Rsa1.0_01768.1_g00009.1, Rsa1.0_01234.1_g00008.1, Rsa1.0_01895.1_g00007.1, Rsa1.0_01613.1_g00002.1, Rsa1.0_00175.1_g00010.1, Rsa1.0_00335.1_g00011.1, Rsa1.0_00092.1_g00057.1, Rsa1.0_01876.1_g00011.1, Rsa1.0_00493.1_g00012.1, Rsa1.0_00497.1_g00015.1,
Rsa1.0_00719.1_g00003.1, Rsa1.0_01832.1_g00007.1, Rsa1.0_00414.1_g00022.1, Rsa1.0_00111.1_g00013.1, Rsa1.0_01620.1_g00003.1, Rsa1.0_00853.1_g00001.1, Rsa1.0_06840.1_g00001.1, Rsa1.0_03724.1_g00002.1, Rsa1.0_00140.1_g00007.1, Rsa1.0_05199.1_g00002.1, Rsa1.0_00470.1_g00014.1, Rsa1.0_00108.1_g00029.1, Rsa1.0_00840.1_g00002.1, Rsa1.0_02473.1_g00002.1, Rsa1.0_00016.1_g00033.1, Rsa1.0_00191.1_g00032.1, Rsa1.0_00457.1_g00032.1, Rsa1.0_00476.1_g00044.1, Rsa1.0_00524.1_g00015.1, Rsa1.0_02287.1_g00002.1, Rsa1.0_00076.1_g00005.1, Rsa1.0_01316.1_g00008.1, Rsa1.0_00589.1_g00010.1, Rsa1.0_04426.1_g00001.1, Rsa1.0_04005.1_g00006.1,
Rsa1.0_02518.1_g00003.1, Rsa1.0_04894.1_g00004.1, Rsa1.0_03771.1_g00001.1, Rsa1.0_00882.1_g00011.1, Rsa1.0_00837.1_g00009.1, Rsa1.0_01587.1_g00005.1, Rsa1.0_06479.1_g00003.1, Rsa1.0_00246.1_g00009.1, Rsa1.0_00139.1_g00012.1, Rsa1.0_04768.1_g00002.1, Rsa1.0_00457.1_g00036.1, Rsa1.0_01495.1_g00011.1, Rsa1.0_03251.1_g00002.1, Rsa1.0_01311.1_g00007.1, Rsa1.0_00040.1_g00010.1, Rsa1.0_03148.1_g00002.1, Rsa1.0_00181.1_g00007.1, Rsa1.0_00679.1_g00015.1, Rsa1.0_00214.1_g00009.1, Rsa1.0_04369.1_g00004.1, Rsa1.0_00196.1_g00002.1, Rsa1.0_00273.1_g00017.1, Rsa1.0_05019.1_g00002.1, Rsa1.0_05386.1_g00004.1, Rsa1.0_02467.1_g00002.1,
Rsa1.0_00688.1_g00013.1, Rsa1.0_00315.1_g00006.1, Rsa1.0_04128.1_g00004.1, Rsa1.0_01147.1_g00012.1, Rsa1.0_00715.1_g00015.1, Rsa1.0_00427.1_g00004.1, Rsa1.0_00032.1_g00034.1, Rsa1.0_00434.1_g00001.1, Rsa1.0_00196.1_g00001.1, Rsa1.0_04584.1_g00001.1, Rsa1.0_02007.1_g00002.1, Rsa1.0_00394.1_g00025.1, Rsa1.0_00286.1_g00009.1, Rsa1.0_01389.1_g00002.1, Rsa1.0_02302.1_g00001.1, Rsa1.0_01604.1_g00001.1, Rsa1.0_04392.1_g00004.1, Rsa1.0_01097.1_g00009.1, Rsa1.0_00105.1_g00002.1, Rsa1.0_02604.1_g00006.1, Rsa1.0_00866.1_g00002.1, Rsa1.0_00224.1_g00029.1, Rsa1.0_03736.1_g00004.1, Rsa1.0_04236.1_g00006.1, Rsa1.0_00513.1_g00015.1,
Rsa1.0_00064.1_g00050.1, Rsa1.0_00223.1_g00012.1, Rsa1.0_00031.1_g00037.1, Rsa1.0_00152.1_g00041.1, Rsa1.0_01203.1_g00009.1, Rsa1.0_00413.1_g00022.1, Rsa1.0_00602.1_g00011.1, Rsa1.0_02853.1_g00006.1, Rsa1.0_03284.1_g00002.1, Rsa1.0_04358.1_g00002.1, Rsa1.0_00327.1_g00007.1, Rsa1.0_06745.1_g00003.1, Rsa1.0_00966.1_g00007.1, Rsa1.0_00529.1_g00011.1, Rsa1.0_05339.1_g00003.1, Rsa1.0_00592.1_g00012.1, Rsa1.0_02929.1_g00007.1, Rsa1.0_00112.1_g00031.1, Rsa1.0_00990.1_g00007.1, Rsa1.0_05730.1_g00001.1, Rsa1.0_06745.1_g00002.1, Rsa1.0_00324.1_g00021.1, Rsa1.0_00483.1_g00008.1, Rsa1.0_00595.1_g00004.1, Rsa1.0_05362.1_g00001.1,
Rsa1.0_00837.1_g00002.1, Rsa1.0_03695.1_g00001.1, Rsa1.0_03376.1_g00004.1, Rsa1.0_01895.1_g00005.1, Rsa1.0_02220.1_g00008.1, Rsa1.0_00010.1_g00034.1, Rsa1.0_00931.1_g00008.1, Rsa1.0_01655.1_g00004.1, Rsa1.0_00107.1_g00009.1, Rsa1.0_00351.1_g00011.1, Rsa1.0_01434.1_g00004.1, Rsa1.0_00328.1_g00007.1, Rsa1.0_00243.1_g00024.1, Rsa1.0_04861.1_g00002.1, Rsa1.0_00099.1_g00001.1, Rsa1.0_01887.1_g00003.1, Rsa1.0_03292.1_g00006.1, Rsa1.0_05013.1_g00001.1, Rsa1.0_00067.1_g00017.1, Rsa1.0_00003.1_g00022.1, Rsa1.0_02955.1_g00005.1, Rsa1.0_00211.1_g00001.1, Rsa1.0_02777.1_g00004.1, Rsa1.0_00090.1_g00028.1, Rsa1.0_00127.1_g00034.1,
Rsa1.0_00961.1_g00011.1, Rsa1.0_00737.1_g00005.1, Rsa1.0_01149.1_g00008.1, Rsa1.0_01739.1_g00004.1, Rsa1.0_00952.1_g00001.1, Rsa1.0_04634.1_g00002.1, Rsa1.0_00309.1_g00008.1, Rsa1.0_00024.1_g00022.1, Rsa1.0_04399.1_g00003.1, Rsa1.0_01707.1_g00003.1, Rsa1.0_00173.1_g00008.1, Rsa1.0_02428.1_g00004.1, Rsa1.0_00015.1_g00001.1, Rsa1.0_02916.1_g00002.1, Rsa1.0_04764.1_g00003.1, Rsa1.0_04229.1_g00004.1, Rsa1.0_01693.1_g00002.1, Rsa1.0_02756.1_g00007.1, Rsa1.0_00339.1_g00019.1, Rsa1.0_06111.1_g00003.1, Rsa1.0_00206.1_g00011.1, Rsa1.0_00280.1_g00017.1, Rsa1.0_00325.1_g00009.1, Rsa1.0_00484.1_g00008.1, Rsa1.0_01758.1_g00010.1,
Rsa1.0_01124.1_g00004.1, Rsa1.0_02612.1_g00003.1, Rsa1.0_01146.1_g00008.1, Rsa1.0_02174.1_g00004.1, Rsa1.0_00224.1_g00036.1, Rsa1.0_00475.1_g00002.1, Rsa1.0_01156.1_g00004.1, Rsa1.0_00095.1_g00014.1, Rsa1.0_00171.1_g00021.1, Rsa1.0_01883.1_g00010.1, Rsa1.0_00035.1_g00015.1, Rsa1.0_00655.1_g00008.1, Rsa1.0_00491.1_g00014.1, Rsa1.0_00119.1_g00034.1, Rsa1.0_00047.1_g00027.1, Rsa1.0_03506.1_g00005.1, Rsa1.0_01509.1_g00009.1, Rsa1.0_00278.1_g00016.1, Rsa1.0_05909.1_g00001.1, Rsa1.0_02287.1_g00001.1, Rsa1.0_00034.1_g00006.1, Rsa1.0_00898.1_g00015.1, Rsa1.0_01768.1_g00008.1, Rsa1.0_00712.1_g00016.1, Rsa1.0_00128.1_g00015.1,
Rsa1.0_03431.1_g00002.1, Rsa1.0_00108.1_g00074.1, Rsa1.0_02130.1_g00002.1, Rsa1.0_05336.1_g00004.1, Rsa1.0_02687.1_g00004.1, Rsa1.0_00042.1_g00026.1, Rsa1.0_02544.1_g00006.1, Rsa1.0_00905.1_g00010.1, Rsa1.0_01844.1_g00003.1, Rsa1.0_02810.1_g00006.1, Rsa1.0_01081.1_g00002.1, Rsa1.0_00382.1_g00011.1, Rsa1.0_00064.1_g00010.1, Rsa1.0_00026.1_g00033.1, Rsa1.0_02616.1_g00003.1, Rsa1.0_00052.1_g00020.1, Rsa1.0_00018.1_g00054.1, Rsa1.0_01134.1_g00017.1, Rsa1.0_00038.1_g00039.1, Rsa1.0_01679.1_g00007.1, Rsa1.0_00171.1_g00016.1, Rsa1.0_00782.1_g00017.1, Rsa1.0_01998.1_g00004.1, Rsa1.0_00104.1_g00025.1, Rsa1.0_02420.1_g00003.1,
Rsa1.0_00394.1_g00026.1, Rsa1.0_00213.1_g00024.1, Rsa1.0_00620.1_g00014.1, Rsa1.0_02251.1_g00006.1, Rsa1.0_00200.1_g00007.1, Rsa1.0_03944.1_g00004.1, Rsa1.0_00156.1_g00028.1, Rsa1.0_01149.1_g00018.1, Rsa1.0_00215.1_g00007.1, Rsa1.0_00423.1_g00003.1, Rsa1.0_05076.1_g00007.1, Rsa1.0_04783.1_g00001.1, Rsa1.0_01740.1_g00007.1, Rsa1.0_03463.1_g00004.1, Rsa1.0_01262.1_g00011.1, Rsa1.0_07017.1_g00001.1, Rsa1.0_00169.1_g00017.1, Rsa1.0_01683.1_g00005.1, Rsa1.0_03834.1_g00006.1, Rsa1.0_03165.1_g00003.1, Rsa1.0_00101.1_g00048.1, Rsa1.0_02043.1_g00008.1, Rsa1.0_05108.1_g00002.1, Rsa1.0_00112.1_g00019.1, Rsa1.0_01434.1_g00012.1,
Rsa1.0_00039.1_g00006.1, Rsa1.0_00435.1_g00017.1, Rsa1.0_00741.1_g00014.1, Rsa1.0_01430.1_g00008.1, Rsa1.0_00857.1_g00002.1, Rsa1.0_00153.1_g00040.1, Rsa1.0_02853.1_g00001.1, Rsa1.0_01819.1_g00002.1, Rsa1.0_00401.1_g00011.1, Rsa1.0_00776.1_g00006.1, Rsa1.0_04109.1_g00003.1, Rsa1.0_05494.1_g00004.1, Rsa1.0_01042.1_g00001.1, Rsa1.0_00140.1_g00005.1, Rsa1.0_02842.1_g00001.1, Rsa1.0_01462.1_g00007.1, Rsa1.0_02377.1_g00002.1, Rsa1.0_01904.1_g00007.1, Rsa1.0_01434.1_g00007.1, Rsa1.0_00806.1_g00013.1, Rsa1.0_00025.1_g00012.1, Rsa1.0_02434.1_g00003.1, Rsa1.0_01889.1_g00002.1, Rsa1.0_02675.1_g00007.1, Rsa1.0_03500.1_g00003.1,
Rsa1.0_02856.1_g00002.1, Rsa1.0_04097.1_g00002.1, Rsa1.0_00166.1_g00013.1, Rsa1.0_00860.1_g00002.1, Rsa1.0_01943.1_g00007.1, Rsa1.0_01001.1_g00004.1, Rsa1.0_00142.1_g00011.1, Rsa1.0_00064.1_g00056.1, Rsa1.0_06439.1_g00002.1, Rsa1.0_00002.1_g00035.1, Rsa1.0_00076.1_g00001.1, Rsa1.0_01364.1_g00006.1, Rsa1.0_00016.1_g00086.1, Rsa1.0_03890.1_g00005.1, Rsa1.0_04855.1_g00001.1, Rsa1.0_02766.1_g00005.1, Rsa1.0_02579.1_g00006.1, Rsa1.0_00191.1_g00011.1, Rsa1.0_00224.1_g00020.1, Rsa1.0_02727.1_g00005.1, Rsa1.0_00882.1_g00004.1, Rsa1.0_01400.1_g00005.1, Rsa1.0_05767.1_g00001.1, Rsa1.0_00029.1_g00024.1, Rsa1.0_00708.1_g00004.1,
Rsa1.0_00107.1_g00028.1, Rsa1.0_04716.1_g00003.1, Rsa1.0_00690.1_g00006.1, Rsa1.0_03052.1_g00003.1, Rsa1.0_00034.1_g00027.1, Rsa1.0_00400.1_g00007.1, Rsa1.0_00302.1_g00020.1, Rsa1.0_00015.1_g00066.1, Rsa1.0_03354.1_g00002.1, Rsa1.0_00778.1_g00013.1, Rsa1.0_05217.1_g00003.1, Rsa1.0_01876.1_g00004.1, Rsa1.0_04859.1_g00001.1, Rsa1.0_04899.1_g00004.1, Rsa1.0_01286.1_g00002.1, Rsa1.0_00734.1_g00007.1, Rsa1.0_00284.1_g00024.1, Rsa1.0_02532.1_g00003.1, Rsa1.0_03100.1_g00002.1, Rsa1.0_01010.1_g00011.1, Rsa1.0_00748.1_g00018.1, Rsa1.0_02616.1_g00004.1, Rsa1.0_00276.1_g00003.1, Rsa1.0_01419.1_g00020.1, Rsa1.0_00305.1_g00005.1,
Rsa1.0_01078.1_g00015.1, Rsa1.0_00394.1_g00011.1, Rsa1.0_01270.1_g00003.1, Rsa1.0_00892.1_g00004.1, Rsa1.0_00018.1_g00047.1, Rsa1.0_04258.1_g00001.1, Rsa1.0_04085.1_g00004.1, Rsa1.0_06885.1_g00001.1, Rsa1.0_01252.1_g00014.1, Rsa1.0_04325.1_g00006.1, Rsa1.0_00030.1_g00028.1, Rsa1.0_03543.1_g00004.1, Rsa1.0_03068.1_g00002.1, Rsa1.0_03471.1_g00002.1, Rsa1.0_02589.1_g00002.1, Rsa1.0_00519.1_g00007.1, Rsa1.0_00271.1_g00021.1, Rsa1.0_04107.1_g00002.1, Rsa1.0_01704.1_g00006.1, Rsa1.0_00273.1_g00019.1, Rsa1.0_02133.1_g00004.1, Rsa1.0_03631.1_g00006.1, Rsa1.0_00341.1_g00004.1, Rsa1.0_00040.1_g00064.1, Rsa1.0_01512.1_g00002.1,
Rsa1.0_00284.1_g00018.1, Rsa1.0_00484.1_g00014.1, Rsa1.0_00593.1_g00014.1, Rsa1.0_02765.1_g00001.1, Rsa1.0_00100.1_g00035.1, Rsa1.0_02625.1_g00012.1, Rsa1.0_02400.1_g00005.1, Rsa1.0_00876.1_g00002.1, Rsa1.0_00013.1_g00040.1, Rsa1.0_00489.1_g00009.1, Rsa1.0_05595.1_g00004.1, Rsa1.0_06950.1_g00003.1, Rsa1.0_06133.1_g00004.1, Rsa1.0_00778.1_g00012.1, Rsa1.0_00006.1_g00063.1, Rsa1.0_00124.1_g00016.1, Rsa1.0_00320.1_g00015.1, Rsa1.0_04732.1_g00001.1, Rsa1.0_04281.1_g00003.1, Rsa1.0_00064.1_g00051.1, Rsa1.0_00294.1_g00002.1, Rsa1.0_00989.1_g00005.1, Rsa1.0_02383.1_g00009.1, Rsa1.0_04618.1_g00002.1, Rsa1.0_00842.1_g00001.1,
Rsa1.0_01850.1_g00001.1, Rsa1.0_04111.1_g00006.1, Rsa1.0_00006.1_g00052.1, Rsa1.0_02513.1_g00005.1, Rsa1.0_00070.1_g00034.1, Rsa1.0_05029.1_g00002.1, Rsa1.0_03138.1_g00004.1, Rsa1.0_00228.1_g00001.1, Rsa1.0_01028.1_g00002.1, Rsa1.0_00128.1_g00043.1, Rsa1.0_06604.1_g00003.1, Rsa1.0_05269.1_g00001.1, Rsa1.0_06168.1_g00003.1, Rsa1.0_00231.1_g00008.1, Rsa1.0_03193.1_g00001.1, Rsa1.0_00730.1_g00007.1, Rsa1.0_00194.1_g00024.1, Rsa1.0_01613.1_g00013.1, Rsa1.0_01031.1_g00011.1, Rsa1.0_00285.1_g00003.1, Rsa1.0_03256.1_g00002.1, Rsa1.0_01942.1_g00004.1, Rsa1.0_07996.1_g00004.1, Rsa1.0_00130.1_g00023.1, Rsa1.0_06247.1_g00002.1,
Rsa1.0_01114.1_g00004.1, Rsa1.0_03344.1_g00001.1, Rsa1.0_00009.1_g00060.1, Rsa1.0_00856.1_g00007.1, Rsa1.0_00074.1_g00020.1, Rsa1.0_01819.1_g00008.1, Rsa1.0_00029.1_g00017.1, Rsa1.0_05217.1_g00002.1, Rsa1.0_00740.1_g00021.1, Rsa1.0_01320.1_g00007.1, Rsa1.0_00201.1_g00024.1, Rsa1.0_00293.1_g00045.1, Rsa1.0_00305.1_g00023.1, Rsa1.0_02409.1_g00004.1, Rsa1.0_03426.1_g00001.1, Rsa1.0_00672.1_g00004.1, Rsa1.0_04211.1_g00003.1, Rsa1.0_00087.1_g00061.1, Rsa1.0_02063.1_g00004.1, Rsa1.0_01948.1_g00005.1, Rsa1.0_01874.1_g00005.1, Rsa1.0_00191.1_g00006.1, Rsa1.0_05826.1_g00002.1, Rsa1.0_02851.1_g00002.1, Rsa1.0_02932.1_g00002.1,
Rsa1.0_00100.1_g00037.1, Rsa1.0_02432.1_g00005.1, Rsa1.0_00139.1_g00046.1, Rsa1.0_00067.1_g00005.1, Rsa1.0_04388.1_g00002.1, Rsa1.0_02680.1_g00003.1, Rsa1.0_03381.1_g00005.1, Rsa1.0_00358.1_g00015.1, Rsa1.0_00421.1_g00012.1, Rsa1.0_03285.1_g00001.1, Rsa1.0_04436.1_g00002.1, Rsa1.0_00161.1_g00010.1, Rsa1.0_01281.1_g00009.1, Rsa1.0_01553.1_g00002.1, Rsa1.0_03249.1_g00001.1, Rsa1.0_01537.1_g00009.1, Rsa1.0_01320.1_g00008.1, Rsa1.0_02164.1_g00001.1, Rsa1.0_00104.1_g00065.1, Rsa1.0_06912.1_g00001.1, Rsa1.0_00296.1_g00011.1, Rsa1.0_01078.1_g00010.1, Rsa1.0_05133.1_g00001.1, Rsa1.0_00360.1_g00002.1, Rsa1.0_00056.1_g00063.1,
Rsa1.0_00921.1_g00006.1, Rsa1.0_00127.1_g00016.1, Rsa1.0_00275.1_g00021.1, Rsa1.0_06356.1_g00003.1, Rsa1.0_00985.1_g00010.1, Rsa1.0_03865.1_g00001.1, Rsa1.0_00083.1_g00031.1, Rsa1.0_03621.1_g00003.1, Rsa1.0_01192.1_g00004.1, Rsa1.0_02608.1_g00004.1, Rsa1.0_00197.1_g00024.1, Rsa1.0_01857.1_g00004.1, Rsa1.0_00176.1_g00027.1, Rsa1.0_01228.1_g00004.1, Rsa1.0_01779.1_g00008.1, Rsa1.0_01942.1_g00001.1, Rsa1.0_01844.1_g00011.1, Rsa1.0_01606.1_g00003.1, Rsa1.0_01023.1_g00002.1, Rsa1.0_01595.1_g00006.1, Rsa1.0_00212.1_g00024.1, Rsa1.0_01308.1_g00010.1, Rsa1.0_00136.1_g00018.1, Rsa1.0_00502.1_g00012.1, Rsa1.0_01771.1_g00006.1,
Rsa1.0_00151.1_g00021.1, Rsa1.0_00153.1_g00044.1, Rsa1.0_03706.1_g00002.1, Rsa1.0_00017.1_g00137.1, Rsa1.0_00291.1_g00012.1, Rsa1.0_01116.1_g00006.1, Rsa1.0_00137.1_g00017.1, Rsa1.0_03073.1_g00002.1, Rsa1.0_04464.1_g00001.1, Rsa1.0_00421.1_g00003.1, Rsa1.0_03387.1_g00005.1, Rsa1.0_00161.1_g00031.1, Rsa1.0_03592.1_g00004.1, Rsa1.0_00842.1_g00008.1, Rsa1.0_02997.1_g00003.1, Rsa1.0_00504.1_g00015.1, Rsa1.0_00171.1_g00018.1, Rsa1.0_00226.1_g00015.1, Rsa1.0_00435.1_g00002.1, Rsa1.0_00431.1_g00015.1, Rsa1.0_00083.1_g00032.1, Rsa1.0_00086.1_g00025.1, Rsa1.0_01149.1_g00019.1, Rsa1.0_02027.1_g00003.1, Rsa1.0_01085.1_g00002.1,
Rsa1.0_05545.1_g00004.1, Rsa1.0_00017.1_g00009.1, Rsa1.0_00237.1_g00021.1, Rsa1.0_00807.1_g00004.1, Rsa1.0_01865.1_g00007.1, Rsa1.0_00002.1_g00086.1, Rsa1.0_01696.1_g00009.1, Rsa1.0_01955.1_g00006.1, Rsa1.0_01971.1_g00005.1, Rsa1.0_00502.1_g00020.1, Rsa1.0_01529.1_g00005.1, Rsa1.0_00006.1_g00043.1, Rsa1.0_00836.1_g00008.1, Rsa1.0_04563.1_g00004.1, Rsa1.0_00151.1_g00017.1, Rsa1.0_04408.1_g00003.1, Rsa1.0_01765.1_g00004.1, Rsa1.0_00119.1_g00009.1, Rsa1.0_02582.1_g00001.1, Rsa1.0_02494.1_g00003.1, Rsa1.0_03290.1_g00003.1, Rsa1.0_01495.1_g00006.1, Rsa1.0_00233.1_g00015.1, Rsa1.0_04573.1_g00004.1, Rsa1.0_00556.1_g00024.1,
Rsa1.0_00304.1_g00013.1, Rsa1.0_00439.1_g00016.1, Rsa1.0_03122.1_g00003.1, Rsa1.0_00202.1_g00001.1, Rsa1.0_02269.1_g00006.1, Rsa1.0_00239.1_g00017.1, Rsa1.0_00045.1_g00036.1, Rsa1.0_02881.1_g00005.1, Rsa1.0_00288.1_g00017.1, Rsa1.0_00131.1_g00060.1, Rsa1.0_02313.1_g00001.1, Rsa1.0_00525.1_g00011.1, Rsa1.0_00790.1_g00013.1, Rsa1.0_03723.1_g00003.1, Rsa1.0_00585.1_g00005.1, Rsa1.0_01246.1_g00006.1, Rsa1.0_00015.1_g00069.1, Rsa1.0_00128.1_g00035.1, Rsa1.0_06140.1_g00001.1, Rsa1.0_04640.1_g00001.1, Rsa1.0_00021.1_g00031.1, Rsa1.0_04847.1_g00001.1, Rsa1.0_00732.1_g00014.1, Rsa1.0_00804.1_g00018.1, Rsa1.0_01393.1_g00006.1,
Rsa1.0_00436.1_g00001.1, Rsa1.0_02756.1_g00004.1, Rsa1.0_03636.1_g00003.1, Rsa1.0_06516.1_g00002.1, Rsa1.0_00604.1_g00004.1, Rsa1.0_00039.1_g00007.1, Rsa1.0_00556.1_g00016.1, Rsa1.0_03275.1_g00002.1, Rsa1.0_03134.1_g00008.1, Rsa1.0_00073.1_g00020.1, Rsa1.0_03001.1_g00003.1, Rsa1.0_00002.1_g00047.1, Rsa1.0_00181.1_g00005.1, Rsa1.0_00031.1_g00027.1, Rsa1.0_02976.1_g00005.1, Rsa1.0_00114.1_g00003.1, Rsa1.0_00441.1_g00005.1, Rsa1.0_00679.1_g00001.1, Rsa1.0_00959.1_g00014.1, Rsa1.0_04894.1_g00003.1, Rsa1.0_01785.1_g00001.1, Rsa1.0_03991.1_g00003.1, Rsa1.0_00294.1_g00017.1, Rsa1.0_01861.1_g00007.1, Rsa1.0_03261.1_g00004.1,
Rsa1.0_00070.1_g00033.1, Rsa1.0_00583.1_g00016.1, Rsa1.0_06721.1_g00001.1, Rsa1.0_00005.1_g00023.1, Rsa1.0_00398.1_g00019.1, Rsa1.0_04168.1_g00003.1, Rsa1.0_00111.1_g00023.1, Rsa1.0_00211.1_g00016.1, Rsa1.0_06149.1_g00001.1, Rsa1.0_03555.1_g00001.1, Rsa1.0_00719.1_g00002.1, Rsa1.0_04218.1_g00004.1, Rsa1.0_00728.1_g00010.1, Rsa1.0_00069.1_g00029.1, Rsa1.0_00816.1_g00037.1, Rsa1.0_00055.1_g00030.1, Rsa1.0_00657.1_g00013.1, Rsa1.0_00003.1_g00046.1, Rsa1.0_01832.1_g00008.1, Rsa1.0_01362.1_g00006.1, Rsa1.0_05231.1_g00001.1, Rsa1.0_00123.1_g00035.1, Rsa1.0_06445.1_g00001.1, Rsa1.0_00782.1_g00016.1, Rsa1.0_00027.1_g00041.1,
Rsa1.0_00037.1_g00003.1, Rsa1.0_01876.1_g00002.1, Rsa1.0_00383.1_g00022.1, Rsa1.0_02128.1_g00008.1, Rsa1.0_00230.1_g00015.1, Rsa1.0_00202.1_g00004.1, Rsa1.0_03756.1_g00006.1, Rsa1.0_04071.1_g00003.1, Rsa1.0_03665.1_g00003.1, Rsa1.0_00419.1_g00005.1, Rsa1.0_04136.1_g00001.1, Rsa1.0_00898.1_g00012.1, Rsa1.0_01108.1_g00006.1, Rsa1.0_00265.1_g00016.1, Rsa1.0_00220.1_g00016.1, Rsa1.0_01166.1_g00003.1, Rsa1.0_03786.1_g00004.1, Rsa1.0_00436.1_g00003.1, Rsa1.0_02574.1_g00003.1, Rsa1.0_00273.1_g00036.1, Rsa1.0_05043.1_g00002.1, Rsa1.0_00396.1_g00002.1, Rsa1.0_02248.1_g00008.1, Rsa1.0_00345.1_g00003.1, Rsa1.0_00690.1_g00007.1,
Rsa1.0_00842.1_g00014.1, Rsa1.0_01528.1_g00004.1, Rsa1.0_02625.1_g00011.1, Rsa1.0_01662.1_g00009.1, Rsa1.0_01908.1_g00005.1, Rsa1.0_00134.1_g00010.1, Rsa1.0_03560.1_g00004.1, Rsa1.0_02964.1_g00001.1, Rsa1.0_02791.1_g00001.1, Rsa1.0_00116.1_g00023.1, Rsa1.0_02872.1_g00001.1, Rsa1.0_00563.1_g00005.1, Rsa1.0_02103.1_g00009.1, Rsa1.0_01121.1_g00005.1, Rsa1.0_01846.1_g00003.1, Rsa1.0_00356.1_g00014.1, Rsa1.0_00346.1_g00014.1, Rsa1.0_00333.1_g00007.1, Rsa1.0_03376.1_g00003.1, Rsa1.0_01463.1_g00006.1, Rsa1.0_00416.1_g00011.1, Rsa1.0_00166.1_g00016.1, Rsa1.0_00125.1_g00006.1, Rsa1.0_00923.1_g00019.1, Rsa1.0_02955.1_g00002.1,
Rsa1.0_01322.1_g00003.1, Rsa1.0_01047.1_g00003.1, Rsa1.0_00896.1_g00003.1, Rsa1.0_00163.1_g00013.1, Rsa1.0_00843.1_g00006.1, Rsa1.0_00013.1_g00013.1, Rsa1.0_01292.1_g00008.1, Rsa1.0_04055.1_g00004.1, Rsa1.0_02399.1_g00003.1, Rsa1.0_00468.1_g00002.1, Rsa1.0_01591.1_g00014.1, Rsa1.0_00630.1_g00011.1, Rsa1.0_00548.1_g00007.1, Rsa1.0_06273.1_g00001.1, Rsa1.0_03693.1_g00003.1, Rsa1.0_01870.1_g00004.1, Rsa1.0_00104.1_g00035.1, Rsa1.0_00683.1_g00009.1, Rsa1.0_05367.1_g00002.1, Rsa1.0_00326.1_g00010.1, Rsa1.0_03302.1_g00005.1, Rsa1.0_00651.1_g00022.1, Rsa1.0_00001.1_g00047.1, Rsa1.0_06509.1_g00001.1, Rsa1.0_01147.1_g00008.1,
Rsa1.0_00035.1_g00027.1, Rsa1.0_01685.1_g00001.1, Rsa1.0_02043.1_g00010.1, Rsa1.0_03133.1_g00003.1, Rsa1.0_01265.1_g00005.1, Rsa1.0_05576.1_g00001.1, Rsa1.0_05876.1_g00002.1, Rsa1.0_00120.1_g00007.1, Rsa1.0_00740.1_g00010.1, Rsa1.0_01778.1_g00004.1, Rsa1.0_00011.1_g00036.1, Rsa1.0_03111.1_g00004.1, Rsa1.0_00407.1_g00020.1, Rsa1.0_01632.1_g00013.1, Rsa1.0_00246.1_g00013.1, Rsa1.0_02291.1_g00003.1, Rsa1.0_05653.1_g00004.1, Rsa1.0_00107.1_g00031.1, Rsa1.0_06402.1_g00001.1, Rsa1.0_00230.1_g00014.1, Rsa1.0_00087.1_g00093.1, Rsa1.0_02288.1_g00009.1, Rsa1.0_03588.1_g00002.1, Rsa1.0_00864.1_g00002.1, Rsa1.0_03912.1_g00004.1,
Rsa1.0_00136.1_g00014.1, Rsa1.0_02130.1_g00005.1, Rsa1.0_00012.1_g00030.1, Rsa1.0_01859.1_g00002.1, Rsa1.0_01061.1_g00009.1, Rsa1.0_02076.1_g00006.1, Rsa1.0_05834.1_g00003.1, Rsa1.0_00282.1_g00019.1, Rsa1.0_06247.1_g00001.1, Rsa1.0_00007.1_g00029.1, Rsa1.0_07001.1_g00001.1, Rsa1.0_00217.1_g00013.1, Rsa1.0_02043.1_g00011.1, Rsa1.0_05918.1_g00003.1, Rsa1.0_00762.1_g00008.1, Rsa1.0_06865.1_g00002.1, Rsa1.0_00486.1_g00004.1, Rsa1.0_00519.1_g00011.1, Rsa1.0_02504.1_g00003.1, Rsa1.0_00576.1_g00015.1, Rsa1.0_00043.1_g00037.1, Rsa1.0_03279.1_g00004.1, Rsa1.0_05886.1_g00001.1, Rsa1.0_02879.1_g00003.1, Rsa1.0_01964.1_g00002.1,
Rsa1.0_02346.1_g00005.1, Rsa1.0_00016.1_g00066.1, Rsa1.0_00128.1_g00018.1, Rsa1.0_04201.1_g00002.1, Rsa1.0_00136.1_g00023.1, Rsa1.0_00168.1_g00003.1, Rsa1.0_03290.1_g00008.1, Rsa1.0_00777.1_g00005.1, Rsa1.0_05081.1_g00003.1, Rsa1.0_01062.1_g00011.1, Rsa1.0_00001.1_g00069.1, Rsa1.0_03487.1_g00006.1, Rsa1.0_00377.1_g00012.1, Rsa1.0_00171.1_g00013.1, Rsa1.0_00283.1_g00005.1, Rsa1.0_03828.1_g00003.1, Rsa1.0_00477.1_g00003.1, Rsa1.0_00044.1_g00015.1, Rsa1.0_02527.1_g00007.1, Rsa1.0_00476.1_g00008.1, Rsa1.0_01513.1_g00003.1, Rsa1.0_00510.1_g00005.1, Rsa1.0_01068.1_g00005.1, Rsa1.0_01654.1_g00008.1, Rsa1.0_00075.1_g00013.1,
Rsa1.0_00341.1_g00021.1, Rsa1.0_00348.1_g00003.1, Rsa1.0_01081.1_g00005.1, Rsa1.0_00308.1_g00014.1, Rsa1.0_00070.1_g00019.1, Rsa1.0_06720.1_g00002.1, Rsa1.0_01148.1_g00008.1, Rsa1.0_01390.1_g00004.1, Rsa1.0_00301.1_g00053.1, Rsa1.0_01075.1_g00006.1, Rsa1.0_01086.1_g00001.1, Rsa1.0_00472.1_g00032.1, Rsa1.0_02910.1_g00003.1, Rsa1.0_00058.1_g00007.1, Rsa1.0_00041.1_g00011.1, Rsa1.0_06989.1_g00003.1, Rsa1.0_01865.1_g00006.1, Rsa1.0_00176.1_g00001.1, Rsa1.0_00241.1_g00014.1, Rsa1.0_02103.1_g00004.1, Rsa1.0_01221.1_g00005.1, Rsa1.0_00913.1_g00001.1, Rsa1.0_01191.1_g00005.1, Rsa1.0_00065.1_g00063.1, Rsa1.0_01173.1_g00003.1,
Rsa1.0_00197.1_g00017.1, Rsa1.0_01410.1_g00008.1, Rsa1.0_02196.1_g00005.1, Rsa1.0_00254.1_g00008.1, Rsa1.0_00753.1_g00009.1, Rsa1.0_01419.1_g00007.1, Rsa1.0_00017.1_g00105.1, Rsa1.0_00748.1_g00006.1, Rsa1.0_01156.1_g00005.1, Rsa1.0_01137.1_g00007.1, Rsa1.0_03609.1_g00005.1, Rsa1.0_00104.1_g00020.1, Rsa1.0_00017.1_g00125.1, Rsa1.0_01703.1_g00002.1, Rsa1.0_03348.1_g00002.1, Rsa1.0_00014.1_g00019.1, Rsa1.0_00053.1_g00038.1, Rsa1.0_00243.1_g00020.1, Rsa1.0_00176.1_g00010.1, Rsa1.0_00205.1_g00035.1, Rsa1.0_00089.1_g00004.1, Rsa1.0_02412.1_g00002.1, Rsa1.0_00741.1_g00005.1, Rsa1.0_00129.1_g00023.1, Rsa1.0_00131.1_g00056.1,
Rsa1.0_00950.1_g00006.1, Rsa1.0_01018.1_g00004.1, Rsa1.0_04591.1_g00001.1, Rsa1.0_00374.1_g00010.1, Rsa1.0_02910.1_g00004.1, Rsa1.0_00121.1_g00043.1, Rsa1.0_01591.1_g00009.1, Rsa1.0_06492.1_g00001.1, Rsa1.0_01130.1_g00004.1, Rsa1.0_00100.1_g00010.1, Rsa1.0_02266.1_g00004.1, Rsa1.0_00115.1_g00010.1, Rsa1.0_00111.1_g00069.1, Rsa1.0_01563.1_g00006.1, Rsa1.0_01709.1_g00004.1, Rsa1.0_00301.1_g00002.1, Rsa1.0_01495.1_g00007.1, Rsa1.0_06365.1_g00002.1, Rsa1.0_00179.1_g00032.1, Rsa1.0_00069.1_g00028.1, Rsa1.0_01001.1_g00003.1, Rsa1.0_00383.1_g00018.1, Rsa1.0_00407.1_g00021.1, Rsa1.0_00657.1_g00001.1, Rsa1.0_00845.1_g00006.1,
Rsa1.0_00284.1_g00005.1, Rsa1.0_04027.1_g00005.1, Rsa1.0_00339.1_g00007.1, Rsa1.0_00011.1_g00005.1, Rsa1.0_01801.1_g00004.1, Rsa1.0_04690.1_g00003.1, Rsa1.0_01754.1_g00006.1, Rsa1.0_03574.1_g00003.1, Rsa1.0_01854.1_g00005.1, Rsa1.0_00218.1_g00018.1, Rsa1.0_00073.1_g00014.1, Rsa1.0_02929.1_g00008.1, Rsa1.0_01364.1_g00004.1, Rsa1.0_00611.1_g00007.1, Rsa1.0_01709.1_g00005.1, Rsa1.0_00178.1_g00026.1, Rsa1.0_05454.1_g00002.1, Rsa1.0_00050.1_g00007.1, Rsa1.0_00056.1_g00003.1, Rsa1.0_00010.1_g00006.1, Rsa1.0_00087.1_g00104.1, Rsa1.0_00428.1_g00005.1, Rsa1.0_01495.1_g00009.1, Rsa1.0_05382.1_g00001.1, Rsa1.0_02777.1_g00005.1,
Rsa1.0_00066.1_g00011.1, Rsa1.0_01448.1_g00012.1, Rsa1.0_03545.1_g00004.1, Rsa1.0_00218.1_g00025.1, Rsa1.0_00040.1_g00038.1, Rsa1.0_01482.1_g00003.1, Rsa1.0_04652.1_g00005.1, Rsa1.0_00757.1_g00007.1, Rsa1.0_02164.1_g00002.1, Rsa1.0_04112.1_g00004.1, Rsa1.0_00121.1_g00042.1, Rsa1.0_00018.1_g00039.1, Rsa1.0_00010.1_g00032.1, Rsa1.0_01270.1_g00002.1, Rsa1.0_00141.1_g00009.1, Rsa1.0_03462.1_g00003.1, Rsa1.0_01485.1_g00010.1, Rsa1.0_00314.1_g00009.1, Rsa1.0_00045.1_g00070.1, Rsa1.0_00010.1_g00004.1, Rsa1.0_00409.1_g00006.1, Rsa1.0_00073.1_g00038.1, Rsa1.0_00082.1_g00001.1, Rsa1.0_01156.1_g00001.1, Rsa1.0_02496.1_g00002.1,
Rsa1.0_00250.1_g00007.1, Rsa1.0_00123.1_g00058.1, Rsa1.0_00526.1_g00015.1, Rsa1.0_01585.1_g00001.1, Rsa1.0_00273.1_g00047.1, Rsa1.0_03678.1_g00002.1, Rsa1.0_00341.1_g00002.1, Rsa1.0_00448.1_g00013.1, Rsa1.0_00931.1_g00003.1, Rsa1.0_00017.1_g00020.1, Rsa1.0_00096.1_g00031.1, Rsa1.0_05282.1_g00002.1, Rsa1.0_02659.1_g00005.1, Rsa1.0_01126.1_g00011.1, Rsa1.0_00777.1_g00006.1, Rsa1.0_01129.1_g00003.1, Rsa1.0_03073.1_g00003.1, Rsa1.0_04773.1_g00001.1, Rsa1.0_00421.1_g00004.1, Rsa1.0_00246.1_g00019.1, Rsa1.0_00519.1_g00006.1, Rsa1.0_04566.1_g00001.1, Rsa1.0_01677.1_g00002.1, Rsa1.0_00608.1_g00010.1, Rsa1.0_00105.1_g00016.1,
Rsa1.0_03624.1_g00003.1, Rsa1.0_00093.1_g00031.1, Rsa1.0_01938.1_g00005.1, Rsa1.0_00594.1_g00004.1, Rsa1.0_02041.1_g00003.1, Rsa1.0_04449.1_g00001.1, Rsa1.0_00893.1_g00008.1, Rsa1.0_02575.1_g00001.1, Rsa1.0_00753.1_g00006.1, Rsa1.0_01124.1_g00009.1, Rsa1.0_00802.1_g00001.1, Rsa1.0_00115.1_g00016.1, Rsa1.0_00112.1_g00016.1, Rsa1.0_06108.1_g00002.1, Rsa1.0_03606.1_g00002.1, Rsa1.0_01947.1_g00004.1, Rsa1.0_00060.1_g00022.1, Rsa1.0_00200.1_g00011.1, Rsa1.0_00178.1_g00009.1, Rsa1.0_00071.1_g00054.1, Rsa1.0_00336.1_g00031.1, Rsa1.0_00217.1_g00009.1, Rsa1.0_00341.1_g00048.1, Rsa1.0_00915.1_g00006.1, Rsa1.0_00518.1_g00011.1,
Rsa1.0_00182.1_g00027.1, Rsa1.0_00163.1_g00014.1, Rsa1.0_00113.1_g00003.1, Rsa1.0_02034.1_g00003.1, Rsa1.0_01588.1_g00009.1, Rsa1.0_02817.1_g00004.1, Rsa1.0_01667.1_g00008.1, Rsa1.0_00109.1_g00009.1, Rsa1.0_00813.1_g00008.1, Rsa1.0_00001.1_g00072.1, Rsa1.0_00473.1_g00002.1, Rsa1.0_06278.1_g00001.1, Rsa1.0_00108.1_g00077.1, Rsa1.0_01049.1_g00009.1, Rsa1.0_00619.1_g00010.1, Rsa1.0_00114.1_g00006.1, Rsa1.0_00383.1_g00013.1, Rsa1.0_00414.1_g00024.1, Rsa1.0_00271.1_g00012.1, Rsa1.0_00289.1_g00002.1, Rsa1.0_00365.1_g00017.1, Rsa1.0_00152.1_g00004.1, Rsa1.0_01979.1_g00008.1, Rsa1.0_00097.1_g00028.1, Rsa1.0_00083.1_g00014.1,
Rsa1.0_00078.1_g00022.1, Rsa1.0_01313.1_g00002.1, Rsa1.0_02314.1_g00004.1, Rsa1.0_00012.1_g00009.1, Rsa1.0_00896.1_g00001.1, Rsa1.0_00079.1_g00055.1, Rsa1.0_01254.1_g00002.1, Rsa1.0_00128.1_g00010.1, Rsa1.0_01933.1_g00003.1, Rsa1.0_05346.1_g00003.1, Rsa1.0_00146.1_g00027.1, Rsa1.0_00207.1_g00026.1, Rsa1.0_03634.1_g00003.1, Rsa1.0_00130.1_g00001.1, Rsa1.0_00609.1_g00002.1, Rsa1.0_07004.1_g00001.1, Rsa1.0_03912.1_g00002.1, Rsa1.0_01414.1_g00009.1, Rsa1.0_01775.1_g00003.1, Rsa1.0_00273.1_g00045.1, Rsa1.0_01969.1_g00003.1, Rsa1.0_03176.1_g00004.1, Rsa1.0_00019.1_g00009.1, Rsa1.0_02107.1_g00008.1, Rsa1.0_01707.1_g00002.1
